Protein homeostasis > ubiquitin-proteasome system > 26S proteasome > 20S core particle > beta-type components > component beta type-6
Zoysia japonica ssp. nagirizaki, MapMan bin assignment (PLAZA 5.0)

Identifier: 19.2.5.1.2.6
Parent bin: Protein homeostasis > ubiquitin-proteasome system > 26S proteasome > 20S core particle > beta-type components

Genes assigned to this bin (2):
- Zjn_sc00008.1.g08580.1.sm.mkhc
- Zjn_sc00018.1.g01090.1.am.mkhc
